Hydrogen sulfide biosynthesis in Amycolatopsis acidicola

Class: Sulfur metabolism. Proteins placed by automatic annotation (unreviewed entries).

Sub-pathway: sulfite from sulfate
Step 1 of 3: sulfate adenylyltransferase (EC 2.7.7.4); adenylyl-sulfate kinase (EC 2.7.1.25). Genes: cysC (FPZ12_013730, A0A5N0V947)
  sulfate + ATP + H(+) = adenosine 5'-phosphosulfate + diphosphate [RHEA:18133]
  adenosine 5'-phosphosulfate + ATP = 3'-phosphoadenylyl sulfate + ADP + H(+) [RHEA:24152]
Step 2 of 3: adenylyl-sulfate kinase (EC 2.7.1.25). Genes: cysC (FPZ12_002010, A0A5N0VMG4)
  adenosine 5'-phosphosulfate + ATP = 3'-phosphoadenylyl sulfate + ADP + H(+) [RHEA:24152]
